Threonine biosynthesis in Morococcus cerebrosus CIP 81.93

Genome GCF_022749515.1 (Betaproteobacteria); 2 of 3 orthologous groups present.

- SrkA, Homoserine kinase (COG2334; EC 2.7.1.39): MON37_RS08040 (WP_039410513.1, 305 aa)
  L-homoserine + ATP = O-phospho-L-homoserine + ADP + H(+)
- ThrC, Threonine synthase (COG0498; EC 4.2.3.1): MON37_RS04410 (WP_039404717.1, 470 aa)
  O-phospho-L-homoserine + H2O = L-threonine + phosphate
Not found in this genome: ThrB (COG0083)
